Transport, periplasmatic in Klebsiella oxytoca JKo3 (part 2 of 2)
Subsystem of AGORA2 Klebsiella oxytoca JKo3, a genome-scale metabolic model of Klebsiella oxytoca JKo3, version 2.01. It holds 408 reactions.
Reactions are grouped by the subsystem they have in other AGORA2 strains.

202. Glycyl-L-phenylalanine transport via ABC system, periplasmatic
   ATP [cytoplasm] + Glycylphenylalanine [periplasm] + H2O [cytoplasm] -> ADP [cytoplasm] + Glycylphenylalanine [cytoplasm] + H+ [cytoplasm] + phosphate [cytoplasm]

203. Glycylproline diffusion extracellular to periplasm
   Glycylproline [extracellular] <-> Glycylproline [periplasm]

204. Glycyl-L-proline transport via ABC system, periplasmatic
   ATP [cytoplasm] + Glycylproline [periplasm] + H2O [cytoplasm] -> ADP [cytoplasm] + Glycylproline [cytoplasm] + H+ [cytoplasm] + phosphate [cytoplasm]

205. Glycyl-L-tyrosine diffusion extracellular to periplasm
   Glycyl-L-tyrosine [extracellular] <-> Glycyl-L-tyrosine [periplasm]

206. Glycyl-L-tyrosine transport via ABC system, periplasmatic
   ATP [cytoplasm] + Glycyl-L-tyrosine [periplasm] + H2O [cytoplasm] -> ADP [cytoplasm] + Glycyl-L-tyrosine [cytoplasm] + H+ [cytoplasm] + phosphate [cytoplasm]

207. Glycine diffusion extracellular to periplasm
   Glycine [extracellular] <-> Glycine [periplasm]

208. Glycine Reversible Transport via Proton Symport, periplasmatic
   Glycine [periplasm] + H+ [periplasm] <-> Glycine [cytoplasm] + H+ [cytoplasm]

209. Guanosine diffusion extracellular to periplasm
   Guanosine [extracellular] <-> Guanosine [periplasm]

210. Guanosine Transport in via Proton Symport Reversible, periplasmatic
   Guanosine [periplasm] + H+ [periplasm] <-> Guanosine [cytoplasm] + H+ [cytoplasm]

211. Water diffusion extracellular to periplasm
   H2O [extracellular] <-> H2O [periplasm]

212. H2O Transport via Diffusion, periplasmatic
   H2O [periplasm] <-> H2O [cytoplasm]

213. hydrogen transport, periplasmatic
   Hydrogen [cytoplasm] <-> Hydrogen [periplasm]

214. Hydrogen diffusion extracellular to periplasm
   Hydrogen [extracellular] <-> Hydrogen [periplasm]

215. Malonate diffusion extracellular to periplasm
   Malonate [extracellular] <-> Malonate [periplasm]

216. Transport of malonate [extraorganism-cytosol](secondary symport), periplasmatic
   Malonate [periplasm] + Sodium [periplasm] <-> Malonate [cytoplasm] + Sodium [cytoplasm]

217. Hexadecanoate (n-C16:0) diffusion extracellular to periplasm
   Hexadecanoate (n-C16:0) [extracellular] <-> Hexadecanoate (n-C16:0) [periplasm]

218. Hexadecanoate transport via proton symport, periplasmatic
   H+ [periplasm] + Hexadecanoate (n-C16:0) [periplasm] -> H+ [cytoplasm] + Hexadecanoate (n-C16:0) [cytoplasm]

219. hexanesulfonate diffusion extracellular to periplasm
   hexanesulfonate [extracellular] <-> hexanesulfonate [periplasm]

220. hexanesulfonate transport via ABC system, periplasmatic
   ATP [cytoplasm] + H2O [cytoplasm] + hexanesulfonate [periplasm] -> ADP [cytoplasm] + H+ [cytoplasm] + hexanesulfonate [cytoplasm] + phosphate [cytoplasm]

221. Mercury (Hg+2) ABC transporter, periplasmatic
   ATP [cytoplasm] + H2O [cytoplasm] + Hg2+ [cytoplasm] -> ADP [cytoplasm] + H+ [cytoplasm] + Hg2+ [periplasm] + phosphate [cytoplasm]

222. Hg2+ diffusion extracellular to periplasm
   Hg2+ [extracellular] <-> Hg2+ [periplasm]

223. L-histidine diffusion extracellular to periplasm
   L-histidine [extracellular] <-> L-histidine [periplasm]

224. L-histidine transport via ABC system, periplasmatic, EC 3.6.3.21
   ATP [cytoplasm] + H2O [cytoplasm] + L-histidine [periplasm] -> ADP [cytoplasm] + H+ [cytoplasm] + L-histidine [cytoplasm] + phosphate [cytoplasm]

225. Hypoxanthine diffusion extracellular to periplasm
   Hypoxanthine [extracellular] <-> Hypoxanthine [periplasm]

226. Hypoxanthine transport irreversible, periplasmatic
   Hypoxanthine [periplasm] -> Hypoxanthine [cytoplasm]

227. proton diffusion extracellular to periplasm
   H+ [extracellular] <-> H+ [periplasm]

228. L-isoleucine diffusion extracellular to periplasm
   L-isoleucine [extracellular] <-> L-isoleucine [periplasm]

229. L-isoleucine transport via ABC system, periplasmatic
   ATP [cytoplasm] + H2O [cytoplasm] + L-isoleucine [periplasm] -> ADP [cytoplasm] + H+ [cytoplasm] + L-isoleucine [cytoplasm] + phosphate [cytoplasm]

230. L-isoleucine reversible transport via proton symport, periplasmatic
   H+ [periplasm] + L-isoleucine [periplasm] <-> H+ [cytoplasm] + L-isoleucine [cytoplasm]

231. Indole diffusion extracellular to periplasm
   Indole [extracellular] <-> Indole [periplasm]

232. Indole transport via proton symport, reversible, periplasmatic
   H+ [periplasm] + Indole [periplasm] <-> H+ [cytoplasm] + Indole [cytoplasm]

233. myo-inositol diffusion extracellular to periplasm
   myo-inositol [extracellular] <-> myo-inositol [periplasm]

234. Transport of Inositol via Proton Symport, periplasmatic
   H+ [periplasm] + myo-inositol [periplasm] <-> H+ [cytoplasm] + myo-inositol [cytoplasm]

235. Inosine diffusion extracellular to periplasm
   Inosine [extracellular] <-> Inosine [periplasm]

236. Inosine Transport in via Proton Symport, Reversible, periplasmatic
   H+ [periplasm] + Inosine [periplasm] <-> H+ [cytoplasm] + Inosine [cytoplasm]

237. Isethionic acid diffusion extracellular to periplasm
   Isethionic acid [extracellular] <-> Isethionic acid [periplasm]

238. isethionate transport via ABC system, periplasmatic
   ATP [cytoplasm] + H2O [cytoplasm] + Isethionic acid [periplasm] -> ADP [cytoplasm] + H+ [cytoplasm] + Isethionic acid [cytoplasm] + phosphate [cytoplasm]

239. potassium diffusion extracellular to periplasm
   potassium [extracellular] <-> potassium [periplasm]

240. potassium transport via uniport reversible (facilitated diffusion), periplasmatic
   potassium [periplasm] <-> potassium [cytoplasm]

241. potassium proton antiporter irreversible, periplasmatic
   H+ [periplasm] + potassium [cytoplasm] -> H+ [cytoplasm] + potassium [periplasm]

242. D-lactate diffusion extracellular to periplasm
   D-lactate [extracellular] <-> D-lactate [periplasm]

243. D-Lactate Transport via Proton Symport, periplasmatic
   H+ [periplasm] + D-lactate [periplasm] <-> H+ [cytoplasm] + D-lactate [cytoplasm]

244. L-lactate diffusion extracellular to periplasm
   L-lactate [extracellular] <-> L-lactate [periplasm]

245. L-Lactate Reversible Transport via Proton Symport, periplasmatic
   H+ [periplasm] + L-lactate [periplasm] <-> H+ [cytoplasm] + L-lactate [cytoplasm]

246. Lactose diffusion extracellular to periplasm
   Lactose [extracellular] <-> Lactose [periplasm]

247. lactose transport via ABC system (import), periplasmatic
   ATP [cytoplasm] + H2O [cytoplasm] + Lactose [periplasm] -> ADP [cytoplasm] + H+ [cytoplasm] + Lactose [cytoplasm] + phosphate [cytoplasm]

248. Lactose transport via proton symport, periplasmatic
   H+ [periplasm] + Lactose [periplasm] <-> H+ [cytoplasm] + Lactose [cytoplasm]

249. L-cysteate(1-) diffusion extracellular to periplasm
   L-cysteate(1-) [extracellular] <-> L-cysteate(1-) [periplasm]

250. L-cysteate transport via ABC system, periplasmatic
   L-cysteate(1-) [periplasm] + ATP [cytoplasm] + H2O [cytoplasm] -> L-cysteate(1-) [cytoplasm] + ADP [cytoplasm] + H+ [cytoplasm] + phosphate [cytoplasm]

251. L-leucine diffusion extracellular to periplasm
   L-leucine [extracellular] <-> L-leucine [periplasm]

252. L-leucine transport via ABC system, periplasmatic
   ATP [cytoplasm] + H2O [cytoplasm] + L-leucine [periplasm] -> ADP [cytoplasm] + H+ [cytoplasm] + L-leucine [cytoplasm] + phosphate [cytoplasm]

253. L-leucine reversible transport via proton symport, periplasmatic
   H+ [periplasm] + L-leucine [periplasm] <-> H+ [cytoplasm] + L-leucine [cytoplasm]

254. Maltohexaose diffusion extracellular to periplasm
   Maltohexaose [extracellular] <-> Maltohexaose [periplasm]

255. maltohexaose transport via ABC system, periplasmatic
   ATP [cytoplasm] + H2O [cytoplasm] + Maltohexaose [periplasm] -> ADP [cytoplasm] + H+ [cytoplasm] + Maltohexaose [cytoplasm] + phosphate [cytoplasm]

256. maltotriose diffusion extracellular to periplasm
   maltotriose [extracellular] <-> maltotriose [periplasm]

257. Maltotriose transport via ABC system, periplasmatic, EC 3.6.3
   ATP [cytoplasm] + H2O [cytoplasm] + maltotriose [periplasm] -> ADP [cytoplasm] + H+ [cytoplasm] + maltotriose [cytoplasm] + phosphate [cytoplasm]

258. Maltose diffusion extracellular to periplasm
   Maltose [extracellular] <-> Maltose [periplasm]

259. maltose transport via ABC system, periplasmatic, EC 3.6.3.19
   ATP [cytoplasm] + H2O [cytoplasm] + Maltose [periplasm] -> ADP [cytoplasm] + H+ [cytoplasm] + Maltose [cytoplasm] + phosphate [cytoplasm]

260. maltose transport via PEP:Pyr PTS, periplasmatic
   Maltose [periplasm] + Phosphoenolpyruvate [cytoplasm] -> Maltose 6-phosphate [cytoplasm] + Pyruvate [cytoplasm]

261. (S)-malate(2-) diffusion extracellular to periplasm
   L-malate [extracellular] <-> L-malate [periplasm]

262. na1[c]/malate symporter, periplasmatic
   L-malate [periplasm] + Sodium [periplasm] <-> L-malate [cytoplasm] + Sodium [cytoplasm]

263. L-malate reversible transport via proton symport, periplasmatic
   H+ [periplasm] + L-malate [periplasm] <-> H+ [cytoplasm] + L-malate [cytoplasm]

264. Malate transport via proton symport (2 H), periplasmatic
   2 H+ [periplasm] + L-malate [periplasm] -> 2 H+ [cytoplasm] + L-malate [cytoplasm]

265. D-Mannose 6-phosphate diffusion extracellular to periplasm
   D-Mannose 6-phosphate [extracellular] <-> D-Mannose 6-phosphate [periplasm]

266. Mannose-6-phosphate transport via phosphate antiport, periplasmatic
   D-Mannose 6-phosphate [periplasm] + 2 phosphate [cytoplasm] -> D-Mannose 6-phosphate [cytoplasm] + 2 phosphate [periplasm]

267. mannotriose (beta-1,4) diffusion extracellular to periplasm
   mannotriose (beta-1,4) [extracellular] <-> mannotriose (beta-1,4) [periplasm]

268. mannotriose transport via ABC transporter, periplasmatic
   ATP [cytoplasm] + H2O [cytoplasm] + mannotriose (beta-1,4) [periplasm] -> ADP [cytoplasm] + H+ [cytoplasm] + mannotriose (beta-1,4) [cytoplasm] + phosphate [cytoplasm]

269. D-Mannose diffusion extracellular to periplasm
   D-Mannose [extracellular] <-> D-Mannose [periplasm]

270. mannose transport via ABC transporter, periplasmatic
   ATP [cytoplasm] + H2O [cytoplasm] + D-Mannose [periplasm] -> ADP [cytoplasm] + H+ [cytoplasm] + D-Mannose [cytoplasm] + phosphate [cytoplasm]

271. D-mannose transport via PEP:Pyr PTS, periplasmatic
   D-Mannose [periplasm] + Phosphoenolpyruvate [cytoplasm] -> D-Mannose 6-phosphate [cytoplasm] + Pyruvate [cytoplasm]

272. Melibiose diffusion extracellular to periplasm
   Melibiose [extracellular] <-> Melibiose [periplasm]

273. melibiose transport via ABC system (import), periplasmatic
   ATP [cytoplasm] + H2O [cytoplasm] + Melibiose [periplasm] -> ADP [cytoplasm] + H+ [cytoplasm] + Melibiose [cytoplasm] + phosphate [cytoplasm]

274. L-methionyl-L-alanine diffusion extracellular to periplasm
   L-methionyl-L-alanine [extracellular] <-> L-methionyl-L-alanine [periplasm]

275. L-methionyl-L-alanine transport via ABC system, periplasmatic
   ATP [cytoplasm] + H2O [cytoplasm] + L-methionyl-L-alanine [periplasm] -> ADP [cytoplasm] + H+ [cytoplasm] + L-methionyl-L-alanine [cytoplasm] + phosphate [cytoplasm]

276. L-methionine-R-sulfoxide diffusion extracellular to periplasm
   L-methionine-R-sulfoxide [extracellular] <-> L-methionine-R-sulfoxide [periplasm]

277. L-methionine R-oxide transport via ABC system, periplasmatic
   ATP [cytoplasm] + H2O [cytoplasm] + L-methionine-R-sulfoxide [periplasm] -> ADP [cytoplasm] + H+ [cytoplasm] + L-methionine-R-sulfoxide [cytoplasm] + phosphate [cytoplasm]

278. L-Methionine Sulfoxide diffusion extracellular to periplasm
   L-Methionine Sulfoxide [extracellular] <-> L-Methionine Sulfoxide [periplasm]

279. L-methionine S-oxide transport via ABC system, periplasmatic
   ATP [cytoplasm] + H2O [cytoplasm] + L-Methionine Sulfoxide [periplasm] -> ADP [cytoplasm] + H+ [cytoplasm] + L-Methionine Sulfoxide [cytoplasm] + phosphate [cytoplasm]

280. D-Methionine diffusion extracellular to periplasm
   D-Methionine [extracellular] <-> D-Methionine [periplasm]

281. D-methionine transport via ABC system, periplasmatic
   ATP [cytoplasm] + H2O [cytoplasm] + D-Methionine [periplasm] -> ADP [cytoplasm] + H+ [cytoplasm] + D-Methionine [cytoplasm] + phosphate [cytoplasm]

282. L-methionine diffusion extracellular to periplasm
   L-methionine [extracellular] <-> L-methionine [periplasm]

283. L-methionine transport via ABC system, periplasmatic
   ATP [cytoplasm] + H2O [cytoplasm] + L-methionine [periplasm] -> ADP [cytoplasm] + H+ [cytoplasm] + L-methionine [cytoplasm] + phosphate [cytoplasm]

284. magnesium diffusion extracellular to periplasm
   magnesium [extracellular] <-> magnesium [periplasm]

285. magnesium transport via ABC system, periplasmatic
   ATP [cytoplasm] + H2O [cytoplasm] + magnesium [periplasm] -> ADP [cytoplasm] + H+ [cytoplasm] + magnesium [cytoplasm] + phosphate [cytoplasm]

286. magnesium transport in/out via permease (no H+), periplasmatic
   magnesium [cytoplasm] <-> magnesium [periplasm]

287. Mn2+ diffusion extracellular to periplasm
   Mn2+ [extracellular] <-> Mn2+ [periplasm]

288. manganese transport via ABC system, periplasmatic
   ATP [cytoplasm] + H2O [cytoplasm] + Mn2+ [periplasm] -> ADP [cytoplasm] + H+ [cytoplasm] + Mn2+ [cytoplasm] + phosphate [cytoplasm]

289. manganese transport in via proton symport, periplasmatic
   H+ [periplasm] + Mn2+ [periplasm] -> H+ [cytoplasm] + Mn2+ [cytoplasm]

290. D-Mannitol diffusion extracellular to periplasm
   D-Mannitol [extracellular] <-> D-Mannitol [periplasm]

291. mannitol transport via PEP:Pyr PTS, periplasmatic
   D-Mannitol [periplasm] + Phosphoenolpyruvate [cytoplasm] -> D-Mannitol 1-phosphate [cytoplasm] + Pyruvate [cytoplasm]

292. 3-(n-Morpholino)Propanesulfonic Acid diffusion extracellular to periplasm
   3-(n-Morpholino)Propanesulfonic Acid [extracellular] <-> 3-(n-Morpholino)Propanesulfonic Acid [periplasm]

293. MOPS transport via ABC system, periplasmatic
   ATP [cytoplasm] + H2O [cytoplasm] + 3-(n-Morpholino)Propanesulfonic Acid [periplasm] -> ADP [cytoplasm] + H+ [cytoplasm] + 3-(n-Morpholino)Propanesulfonic Acid [cytoplasm] + phosphate [cytoplasm]

294. methanesulfonate diffusion extracellular to periplasm
   methanesulfonate [extracellular] <-> methanesulfonate [periplasm]

295. methanesulfonate transport via ABC system (periplasm), periplasmatic
   ATP [cytoplasm] + H2O [cytoplasm] + methanesulfonate [periplasm] -> ADP [cytoplasm] + H+ [cytoplasm] + methanesulfonate [cytoplasm] + phosphate [cytoplasm]

296. Sodium diffusion extracellular to periplasm
   Sodium [extracellular] <-> Sodium [periplasm]

297. sodium transport out via proton antiport, periplasmatic
   H+ [periplasm] + Sodium [cytoplasm] -> H+ [cytoplasm] + Sodium [periplasm]

298. Transport of Ammonium ion, periplasmatic
   Ammonium [periplasm] <-> Ammonium [cytoplasm]

299. Ammonium diffusion extracellular to periplasm
   Ammonium [extracellular] <-> Ammonium [periplasm]

300. nickel diffusion extracellular to periplasm
   nickel [extracellular] <-> nickel [periplasm]

301. nickel transport via ABC system, periplasmatic
   ATP [cytoplasm] + H2O [cytoplasm] + nickel [periplasm] -> ADP [cytoplasm] + H+ [cytoplasm] + nickel [cytoplasm] + phosphate [cytoplasm]

302. NMN diffusion extracellular to periplasm
   NMN [extracellular] <-> NMN [periplasm]

303. NMN permease, periplasmatic
   NMN [periplasm] -> NMN [cytoplasm]

304. Nitrite diffusion extracellular to periplasm
   Nitrite [extracellular] <-> Nitrite [periplasm]

305. nitrite transport in via proton symport, reversible, periplasmatic
   H+ [periplasm] + Nitrite [periplasm] <-> H+ [cytoplasm] + Nitrite [cytoplasm]

306. Nitrate diffusion extracellular to periplasm
   Nitrate [extracellular] <-> Nitrate [periplasm]

307. nitrate transport via ABC system, periplasmatic, EC 3.6.3.26
   ATP [cytoplasm] + H2O [cytoplasm] + Nitrate [periplasm] -> ADP [cytoplasm] + H+ [cytoplasm] + Nitrate [cytoplasm] + phosphate [cytoplasm]

308. nitrate transport in via proton symport, periplasmatic
   H+ [periplasm] + Nitrate [periplasm] -> H+ [cytoplasm] + Nitrate [cytoplasm]

309. O2 transport in via diffusion, periplasmatic
   O2 [periplasm] -> O2 [cytoplasm]

310. O2 diffusion extracellular to periplasm
   O2 [extracellular] <-> O2 [periplasm]

311. octadecanoate (n-C18:0) diffusion extracellular to periplasm
   octadecanoate (n-C18:0) [extracellular] <-> octadecanoate (n-C18:0) [periplasm]

312. Octadecanoate transport via proton symport, periplasmatic
   H+ [periplasm] + octadecanoate (n-C18:0) [periplasm] -> H+ [cytoplasm] + octadecanoate (n-C18:0) [cytoplasm]

313. Oxalate secretion by diffusion, periplasmatic
   oxalate(2-) [cytoplasm] -> oxalate(2-) [periplasm]

314. oxalate(2-) diffusion extracellular to periplasm
   oxalate(2-) [extracellular] <-> oxalate(2-) [periplasm]

315. phenylacetate diffusion extracellular to periplasm
   phenylacetate [extracellular] <-> phenylacetate [periplasm]

316. phenylacetate transport in via proton symporter, periplasmatic
   H+ [periplasm] + phenylacetate [periplasm] <-> H+ [cytoplasm] + phenylacetate [cytoplasm]

317. Lead diffusion extracellular to periplasm
   Lead [extracellular] <-> Lead [periplasm]

318. Lead (Pb+2) ABC transporter, periplasmatic
   ATP [cytoplasm] + H2O [cytoplasm] + Lead [cytoplasm] -> ADP [cytoplasm] + H+ [cytoplasm] + Lead [periplasm] + phosphate [cytoplasm]

319. Protoheme diffusion extracellular to periplasm
   Protoheme [extracellular] <-> Protoheme [periplasm]

320. Heme transport via ABC system, periplasmatic
   ATP [cytoplasm] + H2O [cytoplasm] + Protoheme [periplasm] -> ADP [cytoplasm] + H+ [cytoplasm] + Protoheme [cytoplasm] + phosphate [cytoplasm]

321. L-phenylalanine diffusion extracellular to periplasm
   L-phenylalanine [extracellular] <-> L-phenylalanine [periplasm]

322. L-phenylalanine reversible transport via proton symport, periplasmatic
   H+ [periplasm] + L-phenylalanine [periplasm] <-> H+ [cytoplasm] + L-phenylalanine [cytoplasm]

323. phosphate transport via ABC system, periplasmatic
   ATP [cytoplasm] + H2O [cytoplasm] + phosphate [periplasm] -> ADP [cytoplasm] + H+ [cytoplasm] + 2 phosphate [cytoplasm]

324. PIt6b irreversible, periplasmatic
   H+ [periplasm] + phosphate [periplasm] -> H+ [cytoplasm] + phosphate [cytoplasm]

325. PIt7ir, periplasmatic
   3 Sodium [periplasm] + phosphate [periplasm] -> 3 Sodium [cytoplasm] + phosphate [cytoplasm]

326. hydrogenphosphate diffusion extracellular to periplasm
   phosphate [extracellular] <-> phosphate [periplasm]

327. (R)-Pantothenate diffusion extracellular to periplasm
   (R)-Pantothenate [extracellular] <-> (R)-Pantothenate [periplasm]

328. Pantothenate sodium symporter, periplasmatic
   Sodium [periplasm] + (R)-Pantothenate [periplasm] -> Sodium [cytoplasm] + (R)-Pantothenate [cytoplasm]

329. Diphosphate export via proton symport, periplasmatic
   H+ [cytoplasm] + Diphosphate [cytoplasm] -> H+ [periplasm] + Diphosphate [periplasm]

330. Diphosphate diffusion extracellular to periplasm
   Diphosphate [extracellular] <-> Diphosphate [periplasm]

331. Phenylpropanoate diffusion extracellular to periplasm
   Phenylpropanoate [extracellular] <-> Phenylpropanoate [periplasm]

332. 3-phenylpropionate transport via proton symport, reversible, periplasmatic
   H+ [periplasm] + Phenylpropanoate [periplasm] <-> H+ [cytoplasm] + Phenylpropanoate [cytoplasm]

333. L-proline diffusion extracellular to periplasm
   L-proline [extracellular] <-> L-proline [periplasm]

334. Transport of Proline via Pat4, periplasmatic
   L-proline [periplasm] <-> L-proline [cytoplasm]

335. L-proline transport via ABC system, periplasmatic
   ATP [cytoplasm] + H2O [cytoplasm] + L-proline [periplasm] -> ADP [cytoplasm] + H+ [cytoplasm] + phosphate [cytoplasm] + L-proline [cytoplasm]

336. L proline transport in via proton symport, periplasmatic
   H+ [periplasm] + L-proline [periplasm] -> H+ [cytoplasm] + L-proline [cytoplasm]

337. Na+/Proline-L Symporter, periplasmatic
   Sodium [periplasm] + L-proline [periplasm] -> Sodium [cytoplasm] + L-proline [cytoplasm]

338. Putrescine diffusion extracellular to periplasm
   Putrescine [extracellular] <-> Putrescine [periplasm]

339. Putrescine-ABC transport, periplasmatic, EC 3.6.3.31
   ATP [cytoplasm] + H2O [cytoplasm] + Putrescine [periplasm] -> ADP [cytoplasm] + H+ [cytoplasm] + phosphate [cytoplasm] + Putrescine [cytoplasm]

340. Raffinose diffusion extracellular to periplasm
   Raffinose [extracellular] <-> Raffinose [periplasm]

341. raffinose transport via ABC system (import), periplasmatic
   ATP [cytoplasm] + H2O [cytoplasm] + Raffinose [periplasm] -> ADP [cytoplasm] + H+ [cytoplasm] + phosphate [cytoplasm] + Raffinose [cytoplasm]

342. D-ribose diffusion extracellular to periplasm
   D-ribose [extracellular] <-> D-ribose [periplasm]

343. D-ribose transport via ABC system, periplasmatic, EC 3.6.3.17
   ATP [cytoplasm] + H2O [cytoplasm] + D-ribose [periplasm] -> ADP [cytoplasm] + H+ [cytoplasm] + phosphate [cytoplasm] + D-ribose [cytoplasm]

344. D-ribose transport out via ABC system, periplasmatic
   ATP [cytoplasm] + H2O [cytoplasm] + D-ribose [cytoplasm] -> ADP [cytoplasm] + H+ [cytoplasm] + phosphate [cytoplasm] + D-ribose [periplasm]

345. L-Rhamnose diffusion extracellular to periplasm
   L-Rhamnose [extracellular] <-> L-Rhamnose [periplasm]

346. L-rhamnose transport via proton symport, periplasmatic
   H+ [periplasm] + L-Rhamnose [periplasm] <-> H+ [cytoplasm] + L-Rhamnose [cytoplasm]

347. Salicin diffusion extracellular to periplasm
   Salicin [extracellular] <-> Salicin [periplasm]

348. salicin transport via PEP:Pyr PTS, periplasmatic
   Phosphoenolpyruvate [cytoplasm] + Salicin [periplasm] -> Pyruvate [cytoplasm] + Salicin 6-phosphate [cytoplasm]

349. D-glucitol diffusion extracellular to periplasm
   D-glucitol [extracellular] <-> D-glucitol [periplasm]

350. D sorbitol transport via PEPPyr PTS, periplasmatic
   Phosphoenolpyruvate [cytoplasm] + D-glucitol [periplasm] -> Pyruvate [cytoplasm] + D-Sorbitol 6-phosphate [cytoplasm]

351. D-serine diffusion extracellular to periplasm
   D-serine [extracellular] <-> D-serine [periplasm]

352. d_Serine transport via proton symport, periplasmatic
   H+ [periplasm] + D-serine [periplasm] <-> H+ [cytoplasm] + D-serine [cytoplasm]

353. L-serine diffusion extracellular to periplasm
   L-serine [extracellular] <-> L-serine [periplasm]

354. L-serine reversible transport via proton symport, periplasmatic
   H+ [periplasm] + L-serine [periplasm] <-> H+ [cytoplasm] + L-serine [cytoplasm]

355. Siroheme diffusion extracellular to periplasm
   Siroheme [extracellular] <-> Siroheme [periplasm]

356. Siroheme transport via ABC system, periplasmatic
   ATP [cytoplasm] + H2O [cytoplasm] + Siroheme [periplasm] -> ADP [cytoplasm] + H+ [cytoplasm] + phosphate [cytoplasm] + Siroheme [cytoplasm]

357. sulfate diffusion extracellular to periplasm
   sulfate [extracellular] <-> sulfate [periplasm]

358. sulfate transport in via proton symport, periplasmatic
   H+ [periplasm] + sulfate [periplasm] <-> H+ [cytoplasm] + sulfate [cytoplasm]

359. sulfate transport via ABC system, periplasmatic, EC 3.6.3.25
   ATP [cytoplasm] + H2O [cytoplasm] + sulfate [periplasm] -> ADP [cytoplasm] + H+ [cytoplasm] + phosphate [cytoplasm] + sulfate [cytoplasm]

360. Spermidine diffusion extracellular to periplasm
   Spermidine [extracellular] <-> Spermidine [periplasm]

361. spermidine transport via ABC system, periplasmatic, EC 3.6.3.31
   ATP [cytoplasm] + H2O [cytoplasm] + Spermidine [periplasm] -> ADP [cytoplasm] + H+ [cytoplasm] + phosphate [cytoplasm] + Spermidine [cytoplasm]

362. Stachyose diffusion extracellular to periplasm
   Stachyose [extracellular] <-> Stachyose [periplasm]

363. stachyose transport via ABC system (import), periplasmatic
   ATP [cytoplasm] + H2O [cytoplasm] + Stachyose [periplasm] -> ADP [cytoplasm] + H+ [cytoplasm] + phosphate [cytoplasm] + Stachyose [cytoplasm]

364. Succinate diffusion extracellular to periplasm
   Succinate [extracellular] <-> Succinate [periplasm]

365. succinate transport via proton symport (2 H), periplasmatic
   2 H+ [periplasm] + Succinate [periplasm] -> 2 H+ [cytoplasm] + Succinate [cytoplasm]

366. Succinate transport via diffusion, periplasmatic
   Succinate [cytoplasm] <-> Succinate [periplasm]

367. Succintate transport via proton symport (3 H), periplasmatic
   3 H+ [periplasm] + Succinate [periplasm] -> 3 H+ [cytoplasm] + Succinate [cytoplasm]

368. Sucrose diffusion extracellular to periplasm
   Sucrose [extracellular] <-> Sucrose [periplasm]

369. sucrose transport via PEP:Pyr PTS, periplasmatic
   Phosphoenolpyruvate [cytoplasm] + Sucrose [periplasm] -> Pyruvate [cytoplasm] + Sucrose 6-phosphate [cytoplasm]

370. sulfoacetate diffusion extracellular to periplasm
   sulfoacetate [extracellular] <-> sulfoacetate [periplasm]

371. sulfoacetate transport via ABC system, periplasmatic
   ATP [cytoplasm] + H2O [cytoplasm] + sulfoacetate [periplasm] -> ADP [cytoplasm] + H+ [cytoplasm] + phosphate [cytoplasm] + sulfoacetate [cytoplasm]

372. Taurine diffusion extracellular to periplasm
   Taurine [extracellular] <-> Taurine [periplasm]

373. taurine transport via ABC system, periplasmatic, EC 3.6.3.36
   ATP [cytoplasm] + H2O [cytoplasm] + Taurine [periplasm] -> ADP [cytoplasm] + H+ [cytoplasm] + phosphate [cytoplasm] + Taurine [cytoplasm]

374. Thiamin diffusion extracellular to periplasm
   Thiamin [extracellular] <-> Thiamin [periplasm]

375. thiamine transport via ABC system, periplasmatic
   ATP [cytoplasm] + H2O [cytoplasm] + Thiamin [periplasm] -> ADP [cytoplasm] + H+ [cytoplasm] + phosphate [cytoplasm] + Thiamin [cytoplasm]

376. Thiamine Transport in via Proton Antiport, periplasmatic
   H+ [cytoplasm] + Thiamin [periplasm] <-> H+ [periplasm] + Thiamin [cytoplasm]

377. Thymidine diffusion extracellular to periplasm
   Thymidine [extracellular] <-> Thymidine [periplasm]

378. Thymidine Transport in via Proton Symport Reversible, periplasmatic
   H+ [periplasm] + Thymidine [periplasm] <-> H+ [cytoplasm] + Thymidine [cytoplasm]

379. trimethylamine diffusion extracellular to periplasm
   trimethylamine [extracellular] <-> trimethylamine [periplasm]

380. Trimethylamine transport via proton symport, reversible, periplasmatic
   H+ [periplasm] + trimethylamine [periplasm] <-> H+ [cytoplasm] + trimethylamine [cytoplasm]

381. Trehalose diffusion extracellular to periplasm
   Trehalose [extracellular] <-> Trehalose [periplasm]

382. trehalose transport via PEP:Pyr PTS, periplasmatic, EC 2.7.1.69
   Phosphoenolpyruvate [cytoplasm] + Trehalose [periplasm] -> Pyruvate [cytoplasm] + alpha,alpha-Trehalose 6-phosphate [cytoplasm]

383. L-tryptophan diffusion extracellular to periplasm
   L-tryptophan [extracellular] <-> L-tryptophan [periplasm]

384. L-tryptophan reversible transport via proton symport, periplasmatic
   H+ [periplasm] + L-tryptophan [periplasm] <-> H+ [cytoplasm] + L-tryptophan [cytoplasm]

385. thiosulfate(2-) diffusion extracellular to periplasm
   thiosulfate(2-) [extracellular] <-> thiosulfate(2-) [periplasm]

386. thiosulfate transport via ABC system, periplasmatic, EC 3.6.3.25
   ATP [cytoplasm] + H2O [cytoplasm] + thiosulfate(2-) [periplasm] -> ADP [cytoplasm] + H+ [cytoplasm] + phosphate [cytoplasm] + thiosulfate(2-) [cytoplasm]

387. tetradecanoate (n-C14:0) diffusion extracellular to periplasm
   tetradecanoate (n-C14:0) [extracellular] <-> tetradecanoate (n-C14:0) [periplasm]

388. Tetradecanoate transport via proton symport, periplasmatic
   H+ [periplasm] + tetradecanoate (n-C14:0) [periplasm] -> H+ [cytoplasm] + tetradecanoate (n-C14:0) [cytoplasm]

389. L-tyrosine diffusion extracellular to periplasm
   L-tyrosine [extracellular] <-> L-tyrosine [periplasm]

390. L-tyrosine reversible transport via proton symport, periplasmatic
   H+ [periplasm] + L-tyrosine [periplasm] <-> H+ [cytoplasm] + L-tyrosine [cytoplasm]

391. uracil diffusion extracellular to periplasm
   uracil [extracellular] <-> uracil [periplasm]

392. uracil transport in via proton symport, periplasmatic
   H+ [periplasm] + uracil [periplasm] -> H+ [cytoplasm] + uracil [cytoplasm]

393. Urea diffusion extracellular to periplasm
   Urea [extracellular] <-> Urea [periplasm]

394. Urea Transport via Facilitate Diffusion, periplasmatic
   Urea [periplasm] <-> Urea [cytoplasm]

395. Uridine diffusion extracellular to periplasm
   Uridine [extracellular] <-> Uridine [periplasm]

396. Uridine Transport in via Proton Symport Reversible, periplasmatic
   H+ [periplasm] + Uridine [periplasm] <-> H+ [cytoplasm] + Uridine [cytoplasm]

397. L-valine diffusion extracellular to periplasm
   L-valine [extracellular] <-> L-valine [periplasm]

398. L-valine transport via ABC system, periplasmatic
   ATP [cytoplasm] + H2O [cytoplasm] + L-valine [periplasm] -> ADP [cytoplasm] + H+ [cytoplasm] + phosphate [cytoplasm] + L-valine [cytoplasm]

399. L-valine reversible transport via proton symport, periplasmatic
   H+ [periplasm] + L-valine [periplasm] <-> H+ [cytoplasm] + L-valine [cytoplasm]

400. Xanthine diffusion extracellular to periplasm
   Xanthine [extracellular] <-> Xanthine [periplasm]

401. xanthine transport in via proton symport, periplasmatic
   H+ [periplasm] + Xanthine [periplasm] -> H+ [cytoplasm] + Xanthine [cytoplasm]

402. xanthosine diffusion extracellular to periplasm
   xanthosine [extracellular] <-> xanthosine [periplasm]

403. Xanthosine transport via proton symport (periplasm), periplasmatic
   H+ [periplasm] + xanthosine [periplasm] <-> H+ [cytoplasm] + xanthosine [cytoplasm]

404. aldehydo-D-xylose diffusion extracellular to periplasm
   aldehydo-D-xylose [extracellular] <-> aldehydo-D-xylose [periplasm]

405. D-xylose transport via ABC system, periplasmatic
   ATP [cytoplasm] + H2O [cytoplasm] + aldehydo-D-xylose [periplasm] -> ADP [cytoplasm] + H+ [cytoplasm] + phosphate [cytoplasm] + aldehydo-D-xylose [cytoplasm]

406. D-Xylose Reversible Transport, periplasmatic
   aldehydo-D-xylose [periplasm] <-> aldehydo-D-xylose [cytoplasm]

407. Zinc diffusion extracellular to periplasm
   Zinc [extracellular] <-> Zinc [periplasm]

408. zinc transport via ABC system, periplasmatic, EC 3.6.3.5
   ATP [cytoplasm] + H2O [cytoplasm] + Zinc [periplasm] -> ADP [cytoplasm] + H+ [cytoplasm] + phosphate [cytoplasm] + Zinc [cytoplasm]